Protein lipoylation via endogenous pathway in Halotalea alkalilenta

Class: Protein modification. Proteins placed by automatic annotation (unreviewed entries).

Sub-pathway: protein N(6)-(lipoyl)lysine from octanoyl-[acyl-carrier-protein]
Step 2 of 2: lipoyl synthase (EC 2.8.1.8). Genes: lipA (A5892_10745, A0A172YF36)
  [[Fe-S] cluster scaffold protein carrying a second [4Fe-4S](2+) cluster] + N(6)-octanoyl-L-lysyl-[protein] + 2 oxidized [2Fe-2S]-[ferredoxin] + 2 S-adenosyl-L-methionine + 4 H(+) = [[Fe-S] cluster scaffold protein] + N(6)-[(R)-dihydrolipoyl]-L-lysyl-[protein] + 4 Fe(3+) + 2 hydrogen sulfide + 2 5'-deoxyadenosine + 2 L-methionine + 2 reduced [2Fe-2S]-[ferredoxin] [RHEA:16585]
